FMN biosynthesis in Streptomyces cyaneogriseus subsp. noncyanogenus

Class: Cofactor biosynthesis. Proteins placed by automatic annotation (unreviewed entries).

Sub-pathway: FMN from riboflavin (ATP route)
Step 1 of 1: riboflavin kinase (EC 2.7.1.26); FAD synthase (EC 2.7.7.2). Genes: TU94_24105 (A0A0C5G2B0)
  riboflavin + ATP = FMN + ADP + H(+) [RHEA:14357]
  FMN + ATP + H(+) = FAD + diphosphate [RHEA:17237]
